L-histidine biosynthesis in Candidatus Venteria ishoeyi

Class: Amino-acid biosynthesis. Proteins placed by automatic annotation (unreviewed entries).

Sub-pathway: L-histidine from 5-phospho-alpha-D-ribose 1-diphosphate
Step 1 of 9: ATP phosphoribosyltransferase (EC 2.4.2.17). Genes: hisG (MBHS_03133, A0A1H6FAZ9)
  1-(5-phospho-beta-D-ribosyl)-ATP + diphosphate = 5-phospho-alpha-D-ribose 1-diphosphate + ATP [RHEA:18473]
Step 2 of 9: phosphoribosyl-ATP diphosphatase (EC 3.6.1.31). Genes: hisE (MBHS_04662, A0A1H6FHD1)
  1-(5-phospho-beta-D-ribosyl)-ATP + H2O = 1-(5-phospho-beta-D-ribosyl)-5'-AMP + diphosphate + H(+) [RHEA:22828]
Step 3 of 9: phosphoribosyl-AMP cyclohydrolase (EC 3.5.4.19); phosphoribosyl-ATP diphosphatase (EC 3.6.1.31). Genes: hisI (MBHS_02048, A0A1H6F9A6), hisI (MBHS_02071, A0A1H6FAP8)
  1-(5-phospho-beta-D-ribosyl)-5'-AMP + H2O = 1-(5-phospho-beta-D-ribosyl)-5-[(5-phospho-beta-D-ribosylamino)methylideneamino]imidazole-4-carboxamide [RHEA:20049]
  1-(5-phospho-beta-D-ribosyl)-ATP + H2O = 1-(5-phospho-beta-D-ribosyl)-5'-AMP + diphosphate + H(+) [RHEA:22828]
Step 4 of 9: 1-(5-phosphoribosyl)-5-[(5-phosphoribosylamino)methylideneamino]imidazole-4-carboxamide isomerase (EC 5.3.1.16). Genes: hisA_2 (MBHS_01048, A0A1H6F8A3)
  1-(5-phospho-beta-D-ribosyl)-5-[(5-phospho-beta-D-ribosylamino)methylideneamino]imidazole-4-carboxamide = 5-[(5-phospho-1-deoxy-D-ribulos-1-ylimino)methylamino]-1-(5-phospho-beta-D-ribosyl)imidazole-4-carboxamide [RHEA:15469]
Step 5 of 9: imidazole glycerol-phosphate synthase (EC 4.3.2.10). Genes: hisF (MBHS_03036, A0A1H6FAN2)
  5-[(5-phospho-1-deoxy-D-ribulos-1-ylimino)methylamino]-1-(5-phospho-beta-D-ribosyl)imidazole-4-carboxamide + L-glutamine = D-erythro-1-(imidazol-4-yl)glycerol 3-phosphate + 5-amino-1-(5-phospho-beta-D-ribosyl)imidazole-4-carboxamide + L-glutamate + H(+) [RHEA:24793]
Step 7 of 9: histidinol-phosphate transaminase (EC 2.6.1.9). Genes: hisC2_1 (MBHS_02772, A0A1H6FCM3), hisC2_2 (MBHS_03834, A0A1H6FD23)
  L-histidinol phosphate + 2-oxoglutarate = 3-(imidazol-4-yl)-2-oxopropyl phosphate + L-glutamate [RHEA:23744]
Step 9 of 9: histidinol dehydrogenase (EC 1.1.1.23). Genes: hisD (MBHS_02771, A0A1H6FD13)
  L-histidinol + 2 NAD(+) + H2O = L-histidine + 2 NADH + 3 H(+) [RHEA:20641]

Not placed at a step:
Other members. Genes: hisZ (MBHS_04140, A0A1H6FFY2)
